Organism: Lonicera japonica
Source: MapMan bin assignment (PLAZA 5.0)

Genes assigned to this bin (10):
Lj7C375T19, Lj7A571T39, Lj8A680T47, Lj2C1144T9, Lj8A694T47, Lj1A1174T76, Lj9C719T5, Lj9C633T3, Lj4C698T16, Lj8C690T4

MapMan bin: Cell wall organisation > cellulose > cellulose synthase complex (CSC) > CSC components > cellulose synthase (CesA)
Identifier: 21.1.1.1.1
Parent bin: Cell wall organisation > cellulose > cellulose synthase complex (CSC) > CSC components
